Protein biosynthesis > organelle machinery > mitochondrial ribosome > mitochondrial ribosome-associated proteins > ribosome biogenesis GTPase (SIN2)
Oryza sativa ssp. japonica, MapMan bin assignment (PLAZA 5.0)

Identifier: 17.7.1.3.3
Parent bin: Protein biosynthesis > organelle machinery > mitochondrial ribosome > mitochondrial ribosome-associated proteins

Genes assigned to this bin (1):
- LOC4350437 (short integuments 2, mitochondrial)
